Pathway: Lysine biosynthesis - Luteimonas sp. JM171
KEGG pathway luj00300
Organism: Luteimonas sp. JM171 (Prokaryotes > Bacteria > other Gammaproteobacteria > Luteimonas)
The steps and any description are KEGG's general ones. This genome's genes are matched to them by orthology.
Only part of this genome's gene assignments is listed here.
Class: Metabolism > Amino acid metabolism

Reactions
  4-Phospho-L-aspartate => L-Aspartate 4-semialdehyde. L-Aspartate 4-semialdehyde + Orthophosphate + NADP+ <=> 4-Phospho-L-aspartate + NADPH + H+ (R02291, EC 1.2.1.11). Catalysed by aspartate-semialdehyde dehydrogenase: BGP89_11080.
  meso-2,6-Diaminoheptanedioate => UDP-N-acetylmuramoyl-L-alanyl-gamma-D-glutamyl-meso-2,6-diaminopimelate. ATP + UDP-N-acetylmuramoyl-L-alanyl-D-glutamate + meso-2,6-Diaminoheptanedioate <=> ADP + Orthophosphate + UDP-N-acetylmuramoyl-L-alanyl-gamma-D-glutamyl-meso-2,6-diaminopimelate (R02788, EC 6.3.2.13). Catalysed by UDP-N-acetylmuramoyl-L-alanyl-D-glutamate--2,6-diaminopimelate ligase: BGP89_01805.
